Exchange and demand reactions in Apibacter mensalis R 53146
Subsystem of EMBL GEMs Apibacter mensalis R 53146, a genome-scale metabolic model of Apibacter mensalis R 53146. It holds 136 reactions.

Boundary reactions, extracellular space, both ways: D-Glucose; H2O; Meso-2,6-Diaminoheptanedioate; H+; 2-Phosphoglycolate; L-Leucine; 4-Hydroxybenzaldehyde; 4-Hydroxy-benzyl alcohol; L-Alanine; Chloride; L Arabinitol; Acetaldehyde; Acetate; Phosphate; Adenosine; Inosine; Ammonium; Adenine; Aminoimidazole-riboside; 2-Oxoglutarate; L-Malate; L-Asparagine; D-Alanine; L-Glutamine; Glycine; L-Arginine; Allantoin; Cys-Gly; N-Acetyl-D-glucosamine(anhydrous)N-Acetylmuramic acid; D Arabinose; Fe3+; Ornithine; L-Aspartate; L-Phenylalanine; Arsenite; Arsenate; Potassium; Beta-Alanine; Methanol; Butyrate (n-C4:0); Benzoate; Calcium; Cellulose (n=6 repeating units); Citrate; Magnesium; Mn2+; Co2+; Zinc; Succinate; Formate; Cold adapted KDO(2)-lipid (A); CO2; Cu2+; O2; L-Glutamate; Cytidine; Deoxyadenosine; Deoxyinosine; DAMP; Decanoate (n-C10:0); DCMP; Deoxycytidine; DGMP; Deoxyguanosine; DIMP; D-Serine; DUMP; Deoxyuridine; D-Galacturonate; Ethanolamine; Ethanol; H2; Fe2+; Fumarate; Sn-Glycero-3-phosphoethanolamine; D-Galactose; Galactitol; D-Gluconate; D-Glucuronate; Beta-1,3/1,4-glucan (Barley, n=6, Glc beta1->3,4 Glc); Beta-1,3/1,4-glucan (Barley, n=4, Glc beta1->3,4 Glc); Glycerol 3-phosphate; D-Glyceraldehyde; Glycerol; GMP; Guanosine; Guanine; Hydrogen sulfide; Protoheme; L-Histidine; 4-Hydroxyphenylacetate; Hypoxanthine; L-Isoleucine; KDO(2)-lipid IV(A); Lactose; L-alanine-L-glutamate; Laminaribiose; D-Malate; L-Methionine; Undecaprenyl diphosphate; NMN; Nitrite; UMP; Nitrate; Uridine; Oxaloacetate; Undecaprenyl diphosphate galactose-rhamnose-mannose-abequose-acetyl; Octanoate (n-C8:0); Orotate; Phthiocerol dimycocerosate A (Mtb); Propionate (n-C3:0); L-Prolinylglycine; Putrescine; Pyridoxine; Pyruvate; Sulfate; L-Tryptophan; L-Tyrosine; L-Valine; Urea; Sulfite; Sulfur; D-tartrate; Thiamin; Thymidine; Toluene; Thiosulfate; Undecaprenyl phosphate; Xanthosine; Xylan (4 backbone units, 1 glcur side chain); Xylotriose; D-Xylose; Xylobiose; L-Xylulose.
Boundary reactions, cytosol, leaves the system: 5'-deoxyribose; Lipoate (protein bound).